Organism: Trinickia caryophylli. Proteins placed by automatic annotation (unreviewed entries).

Sub-pathway: L-kynurenine from L-tryptophan
Step 1 of 2: tryptophan 2,3-dioxygenase (EC 1.13.11.11). Genes: kynA (SAMN06295900_120111, A0A1X7H2L6)
  L-tryptophan + O2 = N-formyl-L-kynurenine [RHEA:24536]
Step 2 of 2: arylformamidase (EC 3.5.1.9). Genes: kynB (SAMN06295900_120109, A0A1X7H2K9)
  N-formyl-L-kynurenine + H2O = L-kynurenine + formate + H(+) [RHEA:13009]

Pathway: L-tryptophan degradation via kynurenine pathway (amino-acid degradation) in Trinickia caryophylli.
